Sucrose metabolism in Mucuna pruriens

Class: Glycan biosynthesis. Proteins placed by automatic annotation (unreviewed entries).

Other members. Genes: SUC4 (CR513_62775, A0A371DZF7), SUC2 (CR513_56400, A0A371EG61), SUC2 (CR513_53677, A0A371ENF9), SUC4 (CR513_37394, A0A371FUZ9), SUC2 (CR513_35246, A0A371FZR0), SUC5 (CR513_20763, A0A371H179)
